CTP biosynthesis via de novo pathway in Micromonospora chersina

Class: Pyrimidine metabolism. Proteins placed by automatic annotation (unreviewed entries).

Sub-pathway: UDP from UMP (UMPK route)
Step 1 of 1: UMP kinase (EC 2.7.4.22). Genes: pyrH (GA0070603_2592, A0A1C6UW56)
  UMP + ATP = UDP + ADP [RHEA:24400]

Sub-pathway: CTP from UDP
Step 2 of 2: CTP synthase (glutamine hydrolyzing) (EC 6.3.4.2). Genes: pyrG (GA0070603_1614, A0A1C6UHJ3)
  UTP + L-glutamine + ATP + H2O = CTP + L-glutamate + ADP + phosphate + 2 H(+) [RHEA:26426]
  L-glutamine + H2O = L-glutamate + NH4(+) [RHEA:15889]
  UTP + NH4(+) + ATP = CTP + ADP + phosphate + 2 H(+) [RHEA:16597]
